Pyridoxal 5'-phosphate biosynthesis in Micromonospora carbonacea

Class: Cofactor biosynthesis. Proteins placed by automatic annotation (unreviewed entries).

Member: pyridoxal 5'-phosphate synthase (glutamine hydrolyzing) (EC 4.3.3.6). Genes: pdxS (GA0070563_108264, A0A1C4ZJN4)
  aldehydo-D-ribose 5-phosphate + D-glyceraldehyde 3-phosphate + L-glutamine = pyridoxal 5'-phosphate + L-glutamate + phosphate + 3 H2O + H(+) [RHEA:31507]
Member: pyridoxal 5'-phosphate synthase (glutamine hydrolyzing) (EC 4.3.3.6); glutaminase (EC 3.5.1.2). Genes: pdxT (GA0070563_108265, A0A1C4ZJA1)
  aldehydo-D-ribose 5-phosphate + D-glyceraldehyde 3-phosphate + L-glutamine = pyridoxal 5'-phosphate + L-glutamate + phosphate + 3 H2O + H(+) [RHEA:31507]
  L-glutamine + H2O = L-glutamate + NH4(+) [RHEA:15889]
